Reactions with no subsystem in Azospirillum sp. (strain B510) (part 8 of 8)
Subsystem of Path2Models BMID000000141820, a genome-scale metabolic model of Azospirillum sp. (strain B510). It holds 1015 reactions and 1268 genes.

927. MNXR61842_i, EC 6.3.1.10
   H(+) + adenosylcobinamide + ADP + phosphate <=> 1-amino-propan-2-ol + ATP + adenosylcobyrate  (intracellular)
   Genes: MetaCyc_GBYD_1367_MONOMER

928. MNXR21945_i
   H2O + (9Z,15Z)-12,13-epoxy-octadeca-9,15-dienoate <=> (9Z,15Z)-12,13-dihydroxyoctadeca-9,15-dienoate  (intracellular)
   Genes: MetaCyc_GBYD_6227_MONOMER or MetaCyc_GBYD_2372_MONOMER

929. MNXR22400_i
   cyclic- 3,4-O-oxalyl-L-threonate <=> cyclic-2,3-O-oxalyl-L-threonate  (intracellular)

930. MNXR22398_i
   2,3-diketogulonate <=> 2-carboxy-L-xylonolactone  (intracellular)

931. MNXR22399_i
   H2O + 2-carboxy-L-xylonolactone <=> H(+) + 2-carboxy-L-threo-pentonate  (intracellular)

932. cyclic bis(3->5')diguanylate 3-guanylylhydrolase, EC 3.1.4.52
   H2O + c-di-GMP(2-) <=> H(+) + pGpG(3-)  (intracellular)
   Genes: MetaCyc_GBYD_301_MONOMER

933. (S)-4-Hydroxymandelate racemase, EC 5.1.2.2
   (S)-4-hydroxymandelate <=> (R)-4-hydroxymandelate  (intracellular)
   Genes: MetaCyc_GBYD_5099_MONOMER

934. MNXR24324_i, EC 3.1.13.1
   AMP + RNase II substrate with no poly-A tail <=> RNase II poly-A substrate mRNA  (intracellular)
   Genes: MetaCyc_GBYD_5653_MONOMER or MetaCyc_GBYD_1009_MONOMER or MetaCyc_GBYD_2261_MONOMER

935. MNXR12826_i, EC 3.4.17.11
   H2O + folate <=> 4-\{[(2-amino-4-hydroxypteridin-6-yl)methyl]amino\}benzoate + glutamate(1-)  (intracellular)
   Genes: MetaCyc_GBYD_4524_MONOMER

936. MNXR55552_i, EC 2.7.6.5
   H(+) + guanosine 3',5'-bis(diphosphate) + AMP <=> ATP + GDP(2-)  (intracellular)
   Genes: MetaCyc_GBYD_1197_MONOMER

937. MNXR63988_i, EC 1.17.4.-
   H2O + dGDP + an oxidized NrdH glutaredoxin-like protein <=> GDP(2-) + a reduced NrdH glutaredoxin-like protein  (intracellular)

938. MNXR62119_i, EC 1.17.4.-
   CDP + an oxidized NrdH glutaredoxin-like protein <=> H2O + dCDP + a reduced NrdH glutaredoxin-like protein  (intracellular)

939. MNXR63986_i, EC 1.17.4.-
   UDP + a reduced NrdH glutaredoxin-like protein <=> H2O + dUDP + an oxidized NrdH glutaredoxin-like protein  (intracellular)

940. MNXR63987_i, EC 1.17.4.-
   H2O + dADP + an oxidized NrdH glutaredoxin-like protein <=> ADP + a reduced NrdH glutaredoxin-like protein  (intracellular)

941. MNXR61591_i, EC 2.4.1.83
   H(+) + a dolichyl phosphate + GDP-alpha-D-mannose <=> GDP(2-) + a dolichyl β-D-mannosyl phosphate  (intracellular)
   Genes: MetaCyc_GBYD_6345_MONOMER or MetaCyc_GBYD_6096_MONOMER

942. MNXR56643_i, EC 2.4.1.214
   H(+) + GDP-beta-L-fucose(2-) + N(4)-{N-acetyl-beta-D-glucosaminyl-(1->2)-alpha-D-mannosyl-(1->3)-[N-acetyl-beta-D-glucosaminyl-(1->2)-alpha-D-mannosyl-(1->6)]-beta-D-mannosyl-(1->4)-N-acetyl-beta-D-glucosaminyl-(1->4)-N-acetyl-beta-D-glucosaminyl}-L-asparagine <=> H(+) + GDP(2-) + N(4)-\{N-acetyl-beta-D-glucosaminyl-(1->2)-alpha-D-mannosyl-(1->3)-[N-acetyl-beta-D-glucosaminyl-(1->2)-alpha-D-mannosyl-(1->6)]-beta-D-mannosyl-(1->4)-N-acetyl-beta-D-glucosaminyl-(1->4)-[alpha-L-fucosyl-(1->3)]-N-acetyl-beta-D-glucosaminyl\}-L-asparagine zwitterion  (intracellular)
   Genes: MetaCyc_GBYD_724_MONOMER

943. RXN-14026
   CMP + H2O <=> cytidine + phosphate  (intracellular)
   Genes: MetaCyc_GBYD_1473_MONOMER or MetaCyc_GBYD_4977_MONOMER or MetaCyc_GBYD_3516_MONOMER

944. MNXR56429_i, EC 3.1.3.3
   H(+) + serine zwitterion + phosphate <=> H(+) + O-phosphonatooxyserine(2-) + H2O  (intracellular)
   Genes: MetaCyc_GBYD_318_MONOMER or MetaCyc_GBYD_2213_MONOMER

945. MNXR2316_i, EC 6.3.3.2
   (6R)-5,10-methenyltetrahydrofolate + ADP + phosphate <=> (6S)-5-formyltetrahydrofolate(2-) + ATP  (intracellular)
   Genes: MetaCyc_GBYD_991_MONOMER

946. MNXR23441_i
   6 H(+) + 5-hydroxy-6-methylpyridine-3,4-dicarboxylate <=> 5-formyl-3-hydroxy-2-methylpyidine-4-carboxylate + H2O  (intracellular)

947. MNXR23442_i
   H(+) + 4-pyridoxate <=> 5-formyl-3-hydroxy-2-methylpyidine-4-carboxylate  (intracellular)

948. MNXR63865_i, EC 3.4.23.51
   a C terminal 32 aminoacid peptide + a large subunit of hydrogenase 3 <=> a precursor of large subunit of hydrogenase 3 + H2O  (intracellular)
   Genes: MetaCyc_GBYD_4541_MONOMER

949. MNXR63918_i, EC 3.1.2.-
   H2O + 3-trans,5-cis-tetradecadienoyl-CoA <=> H(+) + CoA + 3-trans,5-cis-tetradecadienoate  (intracellular)
   Genes: MetaCyc_GBYD_1668_MONOMER

950. MNXR10991_i, EC 3.5.2.2
   H(+) + N-carbamoylglycine <=> hydantoin + H2O  (intracellular)
   Genes: MetaCyc_GBYD_5408_MONOMER or MetaCyc_GBYD_3452_MONOMER

951. MNXR24216_i, EC 3.2.2.20
   3-methyladenine + a DNA containing a purinic site <=> a DNA with alkylated adenine + H2O  (intracellular)
   Genes: MetaCyc_GBYD_2162_MONOMER

952. MNXR2850_i, EC 5.3.1.12
   D-galacturonate <=> D-tagaturonate  (intracellular)
   Genes: MetaCyc_GBYD_5419_MONOMER

953. MNXR20822_i, EC 2.3.1.-
   a (R)-3-hydroxycerotoyl-[acp] <=> a trans-hexacos-2-enoyl-[acp] + H2O  (intracellular)

954. D-arabinose-5-phosphate aldose-ketose-isomerase, EC 5.3.1.13
   D-arabinose 5-phosphate <=> D-ribulose 5-phosphate(2-)  (intracellular)
   Genes: MetaCyc_GBYD_107_MONOMER

955. MNXR4586_i, EC 2.7.1.16, 2.7.1.47
   H(+) + D-ribulose 5-phosphate(2-) + ADP <=> ATP + D-ribulose  (intracellular)
   Genes: MetaCyc_GBYD_4701_MONOMER

956. MNXR24217_i, EC 3.2.1.-
   a peptidoglycan polymer <=> a peptidoglycan polymer with GlcNAc end + a peptidoglycan polymer with 1,6-anhydromuropeptide end  (intracellular)
   Genes: MetaCyc_GBYD_6026_MONOMER or MetaCyc_GBYD_550_MONOMER or MetaCyc_GBYD_1781_MONOMER or MetaCyc_GBYD_1982_MONOMER or MetaCyc_GBYD_2943_MONOMER

957. MNXR48354_i, EC 5.4.99.12
   a tRNA pseudouridine38-40 <=> a tRNA uridine38-40  (intracellular)
   Genes: MetaCyc_GBYD_2445_MONOMER or MetaCyc_GBYD_2918_MONOMER

958. MNXR20028_i, EC 4.2.99.18
   a 3'-terminal unsaturated sugar + a 5'-phosphopolynucleotide <=> a DNA containing abasic site  (intracellular)
   Genes: MetaCyc_GBYD_2893_MONOMER

959. MNXR20666_i, EC 3.1.3.48
   H2O + a protein-L-tyrosine phosphate <=> a [protein]-L-tyrosine + phosphate  (intracellular)
   Genes: MetaCyc_GBYD_4980_MONOMER or MetaCyc_GBYD_3770_MONOMER or MetaCyc_GBYD_94_MONOMER

960. MNXR24206_i, EC 2.7.7.-
   an insertion sequence element IS30 <=> an insertion sequence IS30 with integrated transposon  (intracellular)
   Genes: MetaCyc_GBYD_6248_MONOMER or MetaCyc_GBYD_6273_MONOMER or MetaCyc_GBYD_6274_MONOMER or MetaCyc_GBYD_6285_MONOMER or MetaCyc_GBYD_6286_MONOMER or MetaCyc_GBYD_6287_MONOMER or MetaCyc_GBYD_6288_MONOMER or MetaCyc_GBYD_6289_MONOMER or MetaCyc_GBYD_6290_MONOMER or MetaCyc_GBYD_6291_MONOMER or MetaCyc_GBYD_6292_MONOMER or MetaCyc_GBYD_6296_MONOMER or MetaCyc_GBYD_6297_MONOMER or MetaCyc_GBYD_6298_MONOMER or MetaCyc_GBYD_6300_MONOMER or MetaCyc_GBYD_6314_MONOMER or MetaCyc_GBYD_6315_MONOMER or MetaCyc_GBYD_6316_MONOMER or MetaCyc_GBYD_6317_MONOMER or MetaCyc_GBYD_6318_MONOMER or MetaCyc_GBYD_6319_MONOMER or MetaCyc_GBYD_6320_MONOMER or MetaCyc_GBYD_6321_MONOMER or MetaCyc_GBYD_6323_MONOMER or MetaCyc_GBYD_6326_MONOMER or MetaCyc_GBYD_6327_MONOMER or MetaCyc_GBYD_6329_MONOMER or MetaCyc_GBYD_6330_MONOMER or MetaCyc_GBYD_6331_MONOMER or MetaCyc_GBYD_6336_MONOMER or MetaCyc_GBYD_6352_MONOMER or MetaCyc_GBYD_6367_MONOMER or MetaCyc_GBYD_6368_MONOMER or MetaCyc_GBYD_6376_MONOMER or MetaCyc_GBYD_6377_MONOMER or MetaCyc_GBYD_6378_MONOMER or MetaCyc_GBYD_6379_MONOMER or MetaCyc_GBYD_6380_MONOMER or MetaCyc_GBYD_6381_MONOMER or MetaCyc_GBYD_6382_MONOMER or MetaCyc_GBYD_6385_MONOMER or MetaCyc_GBYD_6386_MONOMER or MetaCyc_GBYD_5838_MONOMER or MetaCyc_GBYD_5845_MONOMER or MetaCyc_GBYD_5846_MONOMER or MetaCyc_GBYD_5849_MONOMER or MetaCyc_GBYD_5852_MONOMER or MetaCyc_GBYD_5853_MONOMER or MetaCyc_GBYD_5854_MONOMER or MetaCyc_GBYD_5855_MONOMER or MetaCyc_GBYD_5856_MONOMER or MetaCyc_GBYD_5874_MONOMER or MetaCyc_GBYD_5875_MONOMER or MetaCyc_GBYD_5876_MONOMER or MetaCyc_GBYD_5964_MONOMER or MetaCyc_GBYD_5999_MONOMER or MetaCyc_GBYD_6000_MONOMER or MetaCyc_GBYD_6091_MONOMER or MetaCyc_GBYD_5529_MONOMER or MetaCyc_GBYD_5530_MONOMER or MetaCyc_GBYD_5531_MONOMER or MetaCyc_GBYD_5549_MONOMER or MetaCyc_GBYD_5659_MONOMER or MetaCyc_GBYD_5670_MONOMER or MetaCyc_GBYD_5756_MONOMER or MetaCyc_GBYD_4785_MONOMER or MetaCyc_GBYD_4908_MONOMER or MetaCyc_GBYD_4986_MONOMER or MetaCyc_GBYD_5095_MONOMER or MetaCyc_GBYD_5097_MONOMER or MetaCyc_GBYD_5098_MONOMER or MetaCyc_GBYD_5106_MONOMER or MetaCyc_GBYD_5107_MONOMER or MetaCyc_GBYD_5128_MONOMER or MetaCyc_GBYD_5129_MONOMER or MetaCyc_GBYD_5130_MONOMER or MetaCyc_GBYD_5131_MONOMER or MetaCyc_GBYD_5132_MONOMER or MetaCyc_GBYD_5133_MONOMER or MetaCyc_GBYD_5134_MONOMER or MetaCyc_GBYD_5135_MONOMER or MetaCyc_GBYD_5136_MONOMER or MetaCyc_GBYD_5137_MONOMER or MetaCyc_GBYD_5138_MONOMER or MetaCyc_GBYD_5139_MONOMER or MetaCyc_GBYD_5141_MONOMER or MetaCyc_GBYD_5143_MONOMER or MetaCyc_GBYD_5144_MONOMER or MetaCyc_GBYD_5145_MONOMER or MetaCyc_GBYD_5157_MONOMER or MetaCyc_GBYD_5224_MONOMER or MetaCyc_GBYD_5238_MONOMER or MetaCyc_GBYD_5258_MONOMER or MetaCyc_GBYD_5259_MONOMER or MetaCyc_GBYD_4125_MONOMER or MetaCyc_GBYD_4170_MONOMER or MetaCyc_GBYD_4177_MONOMER or MetaCyc_GBYD_4179_MONOMER or MetaCyc_GBYD_4180_MONOMER or MetaCyc_GBYD_4181_MONOMER or MetaCyc_GBYD_4182_MONOMER or MetaCyc_GBYD_4183_MONOMER or MetaCyc_GBYD_4184_MONOMER or MetaCyc_GBYD_4185_MONOMER or MetaCyc_GBYD_4186_MONOMER or MetaCyc_GBYD_4187_MONOMER or MetaCyc_GBYD_4188_MONOMER or MetaCyc_GBYD_4189_MONOMER or MetaCyc_GBYD_4192_MONOMER or MetaCyc_GBYD_4193_MONOMER or MetaCyc_GBYD_4194_MONOMER or MetaCyc_GBYD_4195_MONOMER or MetaCyc_GBYD_4196_MONOMER or MetaCyc_GBYD_4197_MONOMER or MetaCyc_GBYD_4198_MONOMER or MetaCyc_GBYD_4199_MONOMER or MetaCyc_GBYD_4200_MONOMER or MetaCyc_GBYD_4201_MONOMER or MetaCyc_GBYD_4202_MONOMER or MetaCyc_GBYD_4221_MONOMER or MetaCyc_GBYD_4222_MONOMER or MetaCyc_GBYD_4223_MONOMER or MetaCyc_GBYD_4224_MONOMER or MetaCyc_GBYD_4225_MONOMER or MetaCyc_GBYD_4226_MONOMER or MetaCyc_GBYD_4227_MONOMER or MetaCyc_GBYD_4228_MONOMER or MetaCyc_GBYD_4229_MONOMER or MetaCyc_GBYD_4231_MONOMER or MetaCyc_GBYD_4232_MONOMER or MetaCyc_GBYD_4233_MONOMER or MetaCyc_GBYD_4234_MONOMER or MetaCyc_GBYD_4235_MONOMER or MetaCyc_GBYD_4236_MONOMER or MetaCyc_GBYD_4237_MONOMER or MetaCyc_GBYD_4238_MONOMER or MetaCyc_GBYD_4239_MONOMER or MetaCyc_GBYD_4240_MONOMER or MetaCyc_GBYD_4242_MONOMER or MetaCyc_GBYD_4243_MONOMER or MetaCyc_GBYD_4244_MONOMER or MetaCyc_GBYD_4245_MONOMER or MetaCyc_GBYD_4246_MONOMER or MetaCyc_GBYD_4264_MONOMER or MetaCyc_GBYD_4265_MONOMER or MetaCyc_GBYD_4266_MONOMER or MetaCyc_GBYD_4267_MONOMER or MetaCyc_GBYD_4272_MONOMER or MetaCyc_GBYD_4273_MONOMER or MetaCyc_GBYD_4289_MONOMER or MetaCyc_GBYD_4290_MONOMER or MetaCyc_GBYD_4291_MONOMER or MetaCyc_GBYD_4292_MONOMER or MetaCyc_GBYD_4294_MONOMER or MetaCyc_GBYD_4295_MONOMER or MetaCyc_GBYD_4296_MONOMER or MetaCyc_GBYD_4297_MONOMER or MetaCyc_GBYD_4298_MONOMER or MetaCyc_GBYD_4300_MONOMER or MetaCyc_GBYD_4301_MONOMER or MetaCyc_GBYD_4308_MONOMER or MetaCyc_GBYD_4313_MONOMER or MetaCyc_GBYD_4314_MONOMER or MetaCyc_GBYD_4315_MONOMER or MetaCyc_GBYD_4332_MONOMER or MetaCyc_GBYD_4334_MONOMER or MetaCyc_GBYD_4335_MONOMER or MetaCyc_GBYD_4344_MONOMER or MetaCyc_GBYD_4504_MONOMER or MetaCyc_GBYD_4505_MONOMER or MetaCyc_GBYD_4506_MONOMER or MetaCyc_GBYD_4507_MONOMER or MetaCyc_GBYD_4508_MONOMER or MetaCyc_GBYD_4509_MONOMER or MetaCyc_GBYD_4511_MONOMER or MetaCyc_GBYD_4631_MONOMER or MetaCyc_GBYD_4632_MONOMER or MetaCyc_GBYD_4633_MONOMER or MetaCyc_GBYD_4634_MONOMER or MetaCyc_GBYD_4635_MONOMER or MetaCyc_GBYD_4636_MONOMER or MetaCyc_GBYD_4637_MONOMER or MetaCyc_GBYD_4638_MONOMER or MetaCyc_GBYD_4639_MONOMER or MetaCyc_GBYD_4640_MONOMER or MetaCyc_GBYD_4641_MONOMER or MetaCyc_GBYD_4642_MONOMER or MetaCyc_GBYD_4704_MONOMER or MetaCyc_GBYD_4705_MONOMER or MetaCyc_GBYD_4706_MONOMER or MetaCyc_GBYD_4708_MONOMER or MetaCyc_GBYD_4709_MONOMER or MetaCyc_GBYD_4710_MONOMER or MetaCyc_GBYD_4711_MONOMER or MetaCyc_GBYD_4712_MONOMER or MetaCyc_GBYD_4713_MONOMER or MetaCyc_GBYD_4714_MONOMER or MetaCyc_GBYD_4716_MONOMER or MetaCyc_GBYD_4718_MONOMER or MetaCyc_GBYD_4719_MONOMER or MetaCyc_GBYD_4720_MONOMER or MetaCyc_GBYD_4722_MONOMER or MetaCyc_GBYD_4723_MONOMER or MetaCyc_GBYD_4724_MONOMER or MetaCyc_GBYD_4725_MONOMER or MetaCyc_GBYD_4734_MONOMER or MetaCyc_GBYD_4735_MONOMER or MetaCyc_GBYD_4736_MONOMER or MetaCyc_GBYD_4737_MONOMER or MetaCyc_GBYD_2994_MONOMER or MetaCyc_GBYD_2995_MONOMER or MetaCyc_GBYD_2996_MONOMER or MetaCyc_GBYD_2997_MONOMER or MetaCyc_GBYD_2998_MONOMER or MetaCyc_GBYD_3003_MONOMER or MetaCyc_GBYD_3012_MONOMER or MetaCyc_GBYD_3089_MONOMER or MetaCyc_GBYD_3091_MONOMER or MetaCyc_GBYD_3092_MONOMER or MetaCyc_GBYD_3093_MONOMER or MetaCyc_GBYD_3094_MONOMER or MetaCyc_GBYD_3095_MONOMER or MetaCyc_GBYD_3098_MONOMER or MetaCyc_GBYD_3149_MONOMER or MetaCyc_GBYD_3150_MONOMER or MetaCyc_GBYD_3151_MONOMER or MetaCyc_GBYD_3274_MONOMER or MetaCyc_GBYD_3430_MONOMER or MetaCyc_GBYD_3505_MONOMER or MetaCyc_GBYD_3507_MONOMER or MetaCyc_GBYD_3508_MONOMER or MetaCyc_GBYD_3546_MONOMER or MetaCyc_GBYD_3547_MONOMER or MetaCyc_GBYD_3548_MONOMER or MetaCyc_GBYD_3549_MONOMER or MetaCyc_GBYD_3567_MONOMER or MetaCyc_GBYD_3570_MONOMER or MetaCyc_GBYD_3571_MONOMER or MetaCyc_GBYD_3572_MONOMER or MetaCyc_GBYD_3580_MONOMER or MetaCyc_GBYD_3581_MONOMER or MetaCyc_GBYD_3582_MONOMER or MetaCyc_GBYD_3583_MONOMER or MetaCyc_GBYD_3584_MONOMER or MetaCyc_GBYD_3585_MONOMER or MetaCyc_GBYD_3586_MONOMER or MetaCyc_GBYD_3587_MONOMER or MetaCyc_GBYD_3588_MONOMER or MetaCyc_GBYD_3589_MONOMER or MetaCyc_GBYD_3679_MONOMER or MetaCyc_GBYD_3691_MONOMER or MetaCyc_GBYD_3692_MONOMER or MetaCyc_GBYD_3693_MONOMER or MetaCyc_GBYD_3694_MONOMER or MetaCyc_GBYD_3702_MONOMER or MetaCyc_GBYD_3703_MONOMER or MetaCyc_GBYD_3704_MONOMER or MetaCyc_GBYD_3705_MONOMER or MetaCyc_GBYD_3706_MONOMER or MetaCyc_GBYD_3707_MONOMER or MetaCyc_GBYD_3710_MONOMER or MetaCyc_GBYD_3711_MONOMER or MetaCyc_GBYD_3712_MONOMER or MetaCyc_GBYD_3713_MONOMER or MetaCyc_GBYD_3714_MONOMER or MetaCyc_GBYD_3715_MONOMER or MetaCyc_GBYD_3716_MONOMER or MetaCyc_GBYD_3717_MONOMER or MetaCyc_GBYD_3785_MONOMER or MetaCyc_GBYD_3897_MONOMER or MetaCyc_GBYD_3918_MONOMER or MetaCyc_GBYD_3950_MONOMER or MetaCyc_GBYD_4045_MONOMER or MetaCyc_GBYD_4046_MONOMER or MetaCyc_GBYD_4047_MONOMER or MetaCyc_GBYD_4049_MONOMER or MetaCyc_GBYD_4051_MONOMER or MetaCyc_GBYD_4071_MONOMER or MetaCyc_GBYD_4098_MONOMER or MetaCyc_GBYD_4101_MONOMER or MetaCyc_GBYD_56_MONOMER or MetaCyc_GBYD_57_MONOMER or MetaCyc_GBYD_123_MONOMER or MetaCyc_GBYD_124_MONOMER or MetaCyc_GBYD_473_MONOMER or MetaCyc_GBYD_475_MONOMER or MetaCyc_GBYD_476_MONOMER or MetaCyc_GBYD_477_MONOMER or MetaCyc_GBYD_478_MONOMER or MetaCyc_GBYD_479_MONOMER or MetaCyc_GBYD_480_MONOMER or MetaCyc_GBYD_481_MONOMER or MetaCyc_GBYD_482_MONOMER or MetaCyc_GBYD_547_MONOMER or MetaCyc_GBYD_794_MONOMER or MetaCyc_GBYD_823_MONOMER or MetaCyc_GBYD_824_MONOMER or MetaCyc_GBYD_891_MONOMER or MetaCyc_GBYD_898_MONOMER or MetaCyc_GBYD_954_MONOMER or MetaCyc_GBYD_987_MONOMER or MetaCyc_GBYD_1046_MONOMER or MetaCyc_GBYD_1047_MONOMER or MetaCyc_GBYD_1048_MONOMER or MetaCyc_GBYD_1049_MONOMER or MetaCyc_GBYD_1050_MONOMER or MetaCyc_GBYD_1051_MONOMER or MetaCyc_GBYD_1144_MONOMER or MetaCyc_GBYD_1145_MONOMER or MetaCyc_GBYD_1146_MONOMER or MetaCyc_GBYD_1159_MONOMER or MetaCyc_GBYD_1166_MONOMER or MetaCyc_GBYD_1167_MONOMER or MetaCyc_GBYD_1186_MONOMER or MetaCyc_GBYD_1187_MONOMER or MetaCyc_GBYD_1394_MONOMER or MetaCyc_GBYD_1443_MONOMER or MetaCyc_GBYD_1453_MONOMER or MetaCyc_GBYD_1496_MONOMER or MetaCyc_GBYD_1522_MONOMER or MetaCyc_GBYD_1747_MONOMER or MetaCyc_GBYD_1910_MONOMER or MetaCyc_GBYD_1916_MONOMER or MetaCyc_GBYD_1921_MONOMER or MetaCyc_GBYD_1922_MONOMER or MetaCyc_GBYD_1923_MONOMER or MetaCyc_GBYD_1925_MONOMER or MetaCyc_GBYD_1926_MONOMER or MetaCyc_GBYD_1931_MONOMER or MetaCyc_GBYD_1933_MONOMER or MetaCyc_GBYD_1937_MONOMER or MetaCyc_GBYD_1938_MONOMER or MetaCyc_GBYD_2007_MONOMER or MetaCyc_GBYD_2159_MONOMER or MetaCyc_GBYD_2249_MONOMER or MetaCyc_GBYD_2250_MONOMER or MetaCyc_GBYD_2312_MONOMER or MetaCyc_GBYD_2395_MONOMER or MetaCyc_GBYD_2397_MONOMER or MetaCyc_GBYD_2437_MONOMER or MetaCyc_GBYD_2568_MONOMER or MetaCyc_GBYD_2569_MONOMER or MetaCyc_GBYD_2570_MONOMER or MetaCyc_GBYD_2571_MONOMER or MetaCyc_GBYD_2627_MONOMER or MetaCyc_GBYD_2628_MONOMER or MetaCyc_GBYD_2703_MONOMER or MetaCyc_GBYD_2745_MONOMER or MetaCyc_GBYD_2748_MONOMER or MetaCyc_GBYD_2749_MONOMER or MetaCyc_GBYD_2779_MONOMER or MetaCyc_GBYD_2783_MONOMER or MetaCyc_GBYD_2784_MONOMER or MetaCyc_GBYD_2796_MONOMER or MetaCyc_GBYD_2798_MONOMER or MetaCyc_GBYD_2799_MONOMER or MetaCyc_GBYD_2800_MONOMER or MetaCyc_GBYD_2801_MONOMER or MetaCyc_GBYD_2802_MONOMER or MetaCyc_GBYD_2805_MONOMER or MetaCyc_GBYD_2812_MONOMER or MetaCyc_GBYD_2813_MONOMER or MetaCyc_GBYD_2817_MONOMER or MetaCyc_GBYD_2818_MONOMER or MetaCyc_GBYD_2819_MONOMER or MetaCyc_GBYD_2820_MONOMER or MetaCyc_GBYD_2821_MONOMER or MetaCyc_GBYD_2824_MONOMER or MetaCyc_GBYD_2825_MONOMER or MetaCyc_GBYD_2826_MONOMER or MetaCyc_GBYD_2827_MONOMER or MetaCyc_GBYD_2828_MONOMER or MetaCyc_GBYD_2829_MONOMER or MetaCyc_GBYD_2830_MONOMER or MetaCyc_GBYD_2832_MONOMER or MetaCyc_GBYD_2833_MONOMER or MetaCyc_GBYD_2834_MONOMER or MetaCyc_GBYD_2835_MONOMER or MetaCyc_GBYD_2836_MONOMER or MetaCyc_GBYD_2837_MONOMER or MetaCyc_GBYD_2838_MONOMER or MetaCyc_GBYD_2839_MONOMER or MetaCyc_GBYD_2840_MONOMER or MetaCyc_GBYD_2841_MONOMER or MetaCyc_GBYD_2842_MONOMER or MetaCyc_GBYD_2843_MONOMER or MetaCyc_GBYD_2866_MONOMER

961. D-5-monosubstituted-hydantoin racemase, EC 5.1.99.5
   a D-5-monosubstituted hydantoin <=> an L-5-monosubstituted hydantoin  (intracellular)
   Genes: MetaCyc_GBYD_4620_MONOMER

962. MNXR19964_i, EC 3.5.1.98
   N(6)-acetyl-L-lysine zwitterion + a deacetylated histone <=> an acetylated histone  (intracellular)
   Genes: MetaCyc_GBYD_1518_MONOMER

963. RXN-13908
   10-formyltetrahydrofolate-4a-carbinolamine: C20H21N7O8 <=> q-10-formyldihydrofolate: C20H19N7O7 + H2O  (intracellular)
   Genes: MetaCyc_GBYD_90_MONOMER or MetaCyc_GBYD_768_MONOMER

964. MNXR63743_i
   L-5-benzyl-hydantoin <=> D-5-benzyl-hydantoin  (intracellular)
   Genes: MetaCyc_GBYD_4620_MONOMER

965. MNXR61538_i, EC 2.4.1.150
   H(+) + UDP + N-acetyl-β-D-glucosaminyl-1,6-β-D-galactosyl-1,4-N-acetyl-D-glucosaminyl-[glycoprotein] <=> UDP-N-acetyl-alpha-D-glucosamine(2-) + β-D-galactosyl-1,4-N-acetyl-β-D-glucosaminyl-[glycoprotein]  (intracellular)
   Genes: MetaCyc_GBYD_3529_MONOMER

966. MNXR62032_i, EC 5.1.99.1
   (S)-methylmalonyl-CoA <=> (R)-methylmalonyl-CoA  (intracellular)
   Genes: MetaCyc_GBYD_2164_MONOMER

967. MNXR5372_i, EC 2.7.1.17
   H(+) + D-xylulose 5-phosphate(2-) + ADP <=> ATP + D-xylulose  (intracellular)
   Genes: MetaCyc_GBYD_4116_MONOMER

968. MNXR32942_i, EC 5.3.1.5
   aldehydo-D-xylose <=> D-xylulose  (intracellular)
   Genes: MetaCyc_GBYD_4115_MONOMER

969. MNXR62606_i, EC 3.1.1.29
   H2O + Asn-tRNA(Asn) <=> 2 H(+) + L-asparagine zwitterion + tRNA(Asn)  (intracellular)
   Genes: MetaCyc_GBYD_2025_MONOMER

970. Aliphatic amide hydro-lyase, EC 4.2.1.84
   H2O + a nitrile <=> fatty amide  (intracellular)
   Genes: MetaCyc_GBYD_3948_MONOMER or MetaCyc_GBYD_3949_MONOMER or MetaCyc_GBYD_3951_MONOMER or MetaCyc_GBYD_3952_MONOMER or MetaCyc_GBYD_3953_MONOMER or MetaCyc_GBYD_3954_MONOMER or MetaCyc_GBYD_3955_MONOMER or MetaCyc_GBYD_3956_MONOMER

971. MNXR61873_i, EC 3.1.1.29
   H2O + N-substituted aminoacyl-tRNA <=> an N-substituted amino acid + polynucleotide  (intracellular)
   Genes: MetaCyc_GBYD_2025_MONOMER

972. L-Leucyl-tRNA:protein leucyltransferase, EC 2.3.2.6
   Leu-tRNA(Leu) + protein polypeptide chain <=> L-leucyl-protein + polynucleotide  (intracellular)
   Genes: MetaCyc_GBYD_2419_MONOMER

973. MNXR63853_i
   polynucleotide <=> tRNA containing 5,6-dihydrouridine  (intracellular)
   Genes: MetaCyc_GBYD_968_MONOMER or MetaCyc_GBYD_1535_MONOMER

974. MNXR61929_i, EC 4.1.99.3
   cyclobutadipyrimidine <=> DNA-Adjacent-Pyrimidines  (intracellular)
   Genes: MetaCyc_GBYD_1971_MONOMER

975. RXN-14006
   S-methyl-5-thio-D-ribulose 1-phosphate(2-) <=> 1-methylthio-xylulose 5-phosphate: C6H11O7PS  (intracellular)

976. (2S)-2-Methylacyl-CoA 2-epimerase, EC 5.1.99.4
   (2R)-2-methylacyl-CoA <=> (2S)-2-methylacyl-CoA  (intracellular)
   Genes: MetaCyc_GBYD_735_MONOMER

977. MNXR19655_i, EC 3.1.22.4
   DNA combined with exogenous DNA to form a recombinational junction <=> resolution of recombinational junction formation of two intact strands  (intracellular)
   Genes: MetaCyc_GBYD_994_MONOMER or MetaCyc_GBYD_1959_MONOMER

978. MNXR61953_i, EC 3.1.1.25
   H(+) + D-galactonate <=> D-glucono-1,4-lactone + H2O  (intracellular)

979. MNXR24194_i, EC 5.99.1.-
   a DNA segment <=> a DNA segment in reverse orientation  (intracellular)
   Genes: MetaCyc_GBYD_4241_MONOMER or MetaCyc_GBYD_3720_MONOMER or MetaCyc_GBYD_53_MONOMER or MetaCyc_GBYD_88_MONOMER or MetaCyc_GBYD_2542_MONOMER or MetaCyc_GBYD_2803_MONOMER

980. MNXR24190_i, EC 6.5.1.-
   a 3' half-tRNA molecule with a hydroxyl on its 5' end <=> a ligated tRNA  (intracellular)
   Genes: MetaCyc_GBYD_36_MONOMER

981. MNXR62415_i, EC 3.2.1.52
   H2O + an N-acetyl-D-galactosalaminyl-[glycoprotein] <=> Polysaccharide + N-acetyl-beta-D-galactosamine  (intracellular)
   Genes: MetaCyc_GBYD_3405_MONOMER

982. MNXR20038_i, EC 5.3.4.1
   a protein with correct disulfide bonds <=> a protein with incorrect disulfide bonds  (intracellular)
   Genes: MetaCyc_GBYD_5254_MONOMER

983. MNXR63871_i
   ADP + single-stranded DNA + phosphate <=> a supercoiled duplex DNA + ATP  (intracellular)
   Genes: MetaCyc_GBYD_5986_MONOMER or MetaCyc_GBYD_1162_MONOMER or MetaCyc_GBYD_1688_MONOMER or MetaCyc_GBYD_1998_MONOMER or MetaCyc_GBYD_2454_MONOMER or MetaCyc_GBYD_2604_MONOMER or MetaCyc_GBYD_2792_MONOMER

984. MNXR61838_i, EC 5.99.1.3
   ATP + double-stranded DNA <=> a negatively supercoiled DNA + ADP + phosphate  (intracellular)
   Genes: MetaCyc_GBYD_1417_MONOMER or MetaCyc_GBYD_1667_MONOMER or MetaCyc_GBYD_1854_MONOMER or MetaCyc_GBYD_2778_MONOMER

985. MNXR20040_i, EC 5.99.1.2
   a negatively supercoiled DNA <=> a relaxed DNA  (intracellular)
   Genes: MetaCyc_GBYD_1667_MONOMER or MetaCyc_GBYD_1854_MONOMER or MetaCyc_GBYD_1879_MONOMER or MetaCyc_GBYD_1909_MONOMER

986. MNXR62139_i, EC 3.1.1.81
   H2O + N-butyryl-L-homoserine lactone <=> H(+) + N-(butyryl)-L-homoserine  (intracellular)
   Genes: MetaCyc_GBYD_1364_MONOMER

987. MNXR20475_i, EC 2.7.1.95
   H(+) + a kanamycin-3-phosphate + ADP <=> kanamycins + ATP  (intracellular)
   Genes: MetaCyc_GBYD_6024_MONOMER or MetaCyc_GBYD_4338_MONOMER or MetaCyc_GBYD_1609_MONOMER or MetaCyc_GBYD_2768_MONOMER

988. MNXR19906_i, EC 3.4.21.88
   cleaved repressor LexA <=> repressor LexA  (intracellular)
   Genes: MetaCyc_GBYD_1632_MONOMER

989. MNXR12096_i, EC 3.1.1.81
   H2O + AAI <=> H(+) + N-(3-oxooctanoyl)-L-homoserine  (intracellular)
   Genes: MetaCyc_GBYD_1364_MONOMER

990. MNXR58744_i, EC 3.1.1.81
   H2O + N-(3-oxohexanoyl)homoserine lactone <=> H(+) + N-(3-oxohexanoyl)-L-homoserine  (intracellular)
   Genes: MetaCyc_GBYD_1364_MONOMER

991. MNXR24195_i, EC 1.-.-.-
   2 H(+) + N-ethylmaleimide <=> N-ethylsuccinimide  (intracellular)
   Genes: MetaCyc_GBYD_674_MONOMER

992. MNXR20815_i, EC 3.1.1.81
   H2O + HAI-1 <=> H(+) + N-(3-hydroxybutanoyl)-L-homoserine  (intracellular)
   Genes: MetaCyc_GBYD_1364_MONOMER

993. MNXR24139_i, EC 3.2.2.23
   an AP(apurinic or apyrimidinic) site created by glycosylic bond cleavage <=> a damaged DNA (purine or pyrimidine)  (intracellular)
   Genes: MetaCyc_GBYD_2720_MONOMER

994. MNXR19630_i, EC 3.1.1.81
   H2O + an acyl-homoserine lactone <=> an acyl-L-homoserine  (intracellular)
   Genes: MetaCyc_GBYD_1364_MONOMER

995. MNXR12158_i, EC 3.1.1.81
   H2O + VAI-2 <=> H(+) + N-(octanoyl)-L-homoserine  (intracellular)
   Genes: MetaCyc_GBYD_1364_MONOMER

996. Sugar-phosphate phosphohydrolase, EC 3.1.3.23
   H2O + sugar phosphate <=> sucrose + phosphate  (intracellular)
   Genes: MetaCyc_GBYD_2694_MONOMER

997. MNXR12095_i, EC 3.1.1.81
   H2O + N-(3-oxododecanoyl)homoserine lactone <=> H(+) + N-(3-oxododecanoyl)-L-homoserine  (intracellular)
   Genes: MetaCyc_GBYD_1364_MONOMER

998. MNXR63919_i
   3-trans,5-cis-tetradecadienoyl-CoA <=> 2-trans,5-cis-tetradecadienoyl-CoA  (intracellular)

999. MNXR24269_i
   H2O + 2-trans,5-cis-tetradecadienoyl-CoA <=> 3-hydroxy-5-cis-tetradecenoyl-CoA  (intracellular)
   Genes: MetaCyc_GBYD_4271_MONOMER or MetaCyc_GBYD_4330_MONOMER or MetaCyc_GBYD_4512_MONOMER or MetaCyc_GBYD_3519_MONOMER or MetaCyc_GBYD_4055_MONOMER or MetaCyc_GBYD_4099_MONOMER

1000. MNXR62102_i, EC 2.5.1.17
   ATP + cob(I)yrinate a,c-diamide <=> adenosylcob(III)yrinate a,c-diamide + triphosphate(4-)  (intracellular)
   Genes: MetaCyc_GBYD_5974_MONOMER or MetaCyc_GBYD_1618_MONOMER

1001. MNXR61895_i, EC 4.2.1.-
   H2O + crotonobetainyl-CoA <=> L-carnitinyl-CoA  (intracellular)

1002. MNXR9193_i, EC 5.4.99.28
   a tRNA pseudouridine32 <=> a tRNA uridine32  (intracellular)
   Genes: MetaCyc_GBYD_5747_MONOMER or MetaCyc_GBYD_3735_MONOMER or MetaCyc_GBYD_2651_MONOMER

1003. MNXR9197_i, EC 5.4.99.20
   a 23S rRNA pseudouridine2457 <=> a 23S rRNA uridine2457  (intracellular)
   Genes: MetaCyc_GBYD_5747_MONOMER or MetaCyc_GBYD_3735_MONOMER or MetaCyc_GBYD_2651_MONOMER

1004. MNXR9199_i, EC 5.4.99.22
   a pseudouridine2605 in 23S rRNA <=> a 23S rRNA uridine2605  (intracellular)
   Genes: MetaCyc_GBYD_5747_MONOMER or MetaCyc_GBYD_3735_MONOMER or MetaCyc_GBYD_2012_MONOMER or MetaCyc_GBYD_2651_MONOMER

1005. MNXR24435_i, EC 3.1.3.12
   trehalose-cis-keto-mono-mycolate + phosphate <=> 6-O-cis-keto-mycolyl-trehalose-6-phosphate + H2O  (intracellular)
   Genes: MetaCyc_GBYD_552_MONOMER

1006. MNXR21745_i, EC 5.4.99.24
   a 23S rRNA pseudouridine955/2504/2580 <=> a 23S rRNA uridine955/2504/2580  (intracellular)
   Genes: MetaCyc_GBYD_5312_MONOMER or MetaCyc_GBYD_5747_MONOMER or MetaCyc_GBYD_3735_MONOMER or MetaCyc_GBYD_2150_MONOMER or MetaCyc_GBYD_2651_MONOMER

1007. BIOMASS_REACTION
   glycine + L-tyrosine zwitterion + L-aspartate(1-) + L-lysinium(1+) + L-threonine zwitterion + L-isoleucine zwitterion + L-leucine zwitterion + L-valine zwitterion + L-argininium(1+) + L-asparagine zwitterion + glutamate(1-) + L-glutamine zwitterion + L-proline + L-histidine zwitterion + L-alanine zwitterion + L-serine + L-cysteine zwitterion + L-methionine zwitterion + L-phenylalanine + L-tryptophan zwitterion + AMP + GMP(3-) + CMP + UMP(2-) + dAMP + dGMP(2-) + dCMP(2-) + dTMP + glycogen + ATP => ADP + phosphate + biomass  (biomass)

1008. MNXR20651_i, EC 2.7.4.1
   ATP + long chain polyphosphate <=> long chain polyphosphate + ADP  (intracellular)
   Genes: MetaCyc_GBYD_1508_MONOMER

1009. MNXR20341_i, EC 3.6.1.11
   H2O + long chain polyphosphate <=> long chain polyphosphate + phosphate  (intracellular)
   Genes: MetaCyc_GBYD_689_MONOMER or MetaCyc_GBYD_2128_MONOMER

1010. Phosphoprotein phosphohydrolase, EC 3.1.3.16
   H2O + a phosphoprotein <=> protein polypeptide chain + phosphate  (intracellular)
   Genes: MetaCyc_GBYD_5237_MONOMER or MetaCyc_GBYD_224_MONOMER or MetaCyc_GBYD_3336_MONOMER or MetaCyc_GBYD_3470_MONOMER or MetaCyc_GBYD_3604_MONOMER

1011. ATP:protein phosphotransferase, EC 2.7.1.13, 2.7.11.1, 2.7.11.10, 2.7.11.11, 2.7.11.12, 2.7.11.13, 2.7.11.17, 2.7.11.21, 2.7.11.22, 2.7.11.24, 2.7.11.25, 2.7.11.30, 2.7.11.8, 2.7.11.9, 2.7.12.1, 2.7.12.2
   ATP + protein polypeptide chain <=> a phosphoprotein + ADP  (intracellular)
   Genes: MetaCyc_GBYD_3212_MONOMER or MetaCyc_GBYD_3469_MONOMER or MetaCyc_GBYD_3603_MONOMER or MetaCyc_GBYD_443_MONOMER or MetaCyc_GBYD_1825_MONOMER

1012. MNXR61880_i, EC 2.3.2.8
   protein polypeptide chain + Arg-tRNA(Arg) <=> tRNA(Arg) + a [protein]-L-arginine  (intracellular)
   Genes: MetaCyc_GBYD_1301_MONOMER

1013. MNXR19827_i, EC 3.4.11.-, 3.4.11.2, 3.4.21.-
   polypeptide <=> 2 polypeptide  (intracellular)
   Genes: MetaCyc_GBYD_3394_MONOMER or MetaCyc_GBYD_3330_MONOMER or MetaCyc_GBYD_204_MONOMER

1014. MNXR20759_i, EC 5.3.2.5
   H(+) + 5-(methylsulfanyl)-2,3-dioxopentyl phosphate(2-) <=> 5-(methylsulfanyl)-2,3-dioxopentyl phosphate(2-)  (intracellular)

1015. RXN-13775
   D-idonate: C6H11O7 <=> 2-dehydro-3-deoxy-D-galactonate + H2O  (intracellular)